Biosynthesis of various plant secondary metabolites - Actinacidiphila bryophytorum
KEGG pathway abry00999
Organism: Actinacidiphila bryophytorum (Prokaryotes > Bacteria > Actinomycetota > Actinacidiphila)
Derived from the reference map by orthology, which does not show that the pathway is active here.
Class: Metabolism > Biosynthesis of other secondary metabolites

Reactions
  L-Methionine => S-Adenosyl-L-methionine. Orthophosphate + Diphosphate + S-Adenosyl-L-methionine <=> ATP + L-Methionine + H2O (R00177, EC 2.5.1.6). Catalysed by S-adenosylmethionine synthetase: metK (NYE86_12455).
  cis-beta-D-Glucosyl-2-hydroxycinnamate => cis-2-Hydroxycinnamate. cis-beta-D-Glucosyl-2-hydroxycinnamate + H2O <=> cis-2-Hydroxycinnamate + D-Glucose (R04998, EC 3.2.1.21). Catalysed by beta-glucosidase: NYE86_02095, NYE86_07645, NYE86_12975, NYE86_22940, NYE86_25545, NYE86_25740, NYE86_27440, NYE86_35850; beta-glucosidase: NYE86_05940, NYE86_22440, NYE86_24505.
